One subsystem of Path2Models BMID000000140792, a genome-scale metabolic model of Drosophila sechellia: 2 reactions and 4 genes.
The model assigns no subsystems; reactions are grouped by the KEGG pathway of their KEGG reaction, so a group may be only a fragment of its pathway. Arrows are two-way because the pipeline did not curate directions.

1. (S)-3-Hydroxybutanoyl-CoA hydro-lyase, EC 4.2.1.-, 4.2.1.116, 4.2.1.17, 4.2.1.55
   H2O + crotonoyl-CoA(4-) ⇌ (S)-3-hydroxybutanoyl-CoA(4-)  (intracellular)
   Genes: Mtpalpha [Dsec_GM12408] or Echs1 [Dsec_GM20252]

2. Acetyl-CoA:acetyl-CoA C-acetyltransferase, EC 2.3.1.16, 2.3.1.9
   CoA + acetoacetyl-CoA(4-) ⇌ 2 acetyl-CoA(4-)  (intracellular)
   Genes: Acat1 [Dsec_GM11967] or Acat2 [Dsec_GM14397]

Subsystem: Benzoate degradation